Organism: Mus musculus (translated from human by orthology)
Evidence: text mining, prediction, high-throughput screens or automatic expansion of pathway diagrams; not curated as such by hand

Text-mined or predicted regulation:
1. Transcription factors without a cited paper, each regulates transcription of [this gene product]: Cebpa, Ctcf, Egr1, Fos, Foxp1, Stat1, Znf263 [PAZAR, DoRothEA confidence D]; E2f1, E2f6, Nrf1 [ENCODE-proximal]; E2f4, Tfap2c [ENCODE-proximal, PAZAR, DoRothEA confidence D]; Rfx5 [ENCODE-proximal, HOCOMOCO, ReMap, DoRothEA confidence C]

Target: Hnrnpul2
Identifier: Q00PI9
Protein name: Heterogeneous nuclear ribonucleoprotein U-like protein 2